A KEGG organism pathway
Organism: Methanogenic archaeon ISO4-H5 (Prokaryotes > Archaea > Thermoplasmatota > unclassified Thermoplasmata)
Derived from the reference map by orthology, which does not show that the pathway is active here.

## Genes
- AR505_0054: DNA-directed RNA polymerase subunit [K13798; EC 2.7.7.6]
- AR505_0055: DNA-directed RNA polymerase subunit A' RpoA1 [K03041; EC 2.7.7.6]
- AR505_0056: DNA-directed RNA polymerase subunit A'' RpoA2 [K03042; EC 2.7.7.6]
- AR505_1439: DNA-directed RNA polymerase subunit [K03047; EC 2.7.7.6]
- RpoD: DNA-directed RNA polymerase subunit D [K03047; EC 2.7.7.6]
- [EC:2.7.7.6]
- AR505_1374: DNA-directed RNA polymerase RpoE [K03049; EC 2.7.7.6]
- AR505_0134: DNA-directed RNA polymerase subunit F RpoF [K03051; EC 2.7.7.6]
- AR505_0053: DNA-directed RNA polymerase subunit H RpoH [K03053; EC 2.7.7.6]
- AR505_0922: DNA-directed RNA polymerase subunit K RpoK [K03055; EC 2.7.7.6]
- AR505_0182: DNA-directed RNA polymerase subunit N RpoN [K03058; EC 2.7.7.6]
- AR505_1488: DNA-directed RNA polymerase subunit P RpoP [K03059; EC 2.7.7.6]

This pathway is RNA polymerase - Methanogenic archaeon ISO4-H5.
KEGG pathway marc03020
Class: Genetic Information Processing > Transcription
